One subsystem of EMBL GEMs Skermanella stibiiresistens SB22, a genome-scale metabolic model of Skermanella stibiiresistens SB22: 3 reactions and 5 genes.
The model file names no subsystems; reactions are grouped by the subsystem or pathway that their identifiers have in BiGG, VMH, KEGG or MetaCyc, so a group may be only a fragment of its pathway.

reaction | equation | compartment | EC | gene rule | PMID
D Fructose 1 phosphate D glyceraldehyde 3 phosphate lyase | D-Fructose 1-phosphate ⇌ Dihydroxyacetone phosphate + D-Glyceraldehyde | cytosol | 4.1.2.13 | WP_037455119.1 | -
Mannose 1 phosphate guanylyltransferase | GTP + H+ + D-Mannose 1-phosphate → GDP-D-mannose + Diphosphate | cytosol | 2.7.7.13 | WP_037445985.1 or WP_037452352.1 or WP_084164124.1 | -
D sorbitol dehydrogenase  D fructose producing | Nicotinamide adenine dinucleotide + D-Sorbitol → D-Fructose + H+ + Nicotinamide adenine dinucleotide - reduced | cytosol | 1.1.1.15 | WP_037455522.1 | -

Subsystem: Fructose and mannose metabolism